Organism: Desulfacinum infernum DSM 9756. Proteins placed by automatic annotation (unreviewed entries).

Sub-pathway: (S)-tetrahydrodipicolinate from L-aspartate
Step 1 of 4: aspartate kinase (EC 2.7.2.4). Genes: SAMN02745206_02210 (A0A1M5CHS6)
  L-aspartate + ATP = 4-phospho-L-aspartate + ADP [RHEA:23776]
Step 2 of 4: aspartate-semialdehyde dehydrogenase (EC 1.2.1.11). Genes: asd (SAMN02745206_03038, A0A1M5G292)
  L-aspartate 4-semialdehyde + phosphate + NADP(+) = 4-phospho-L-aspartate + NADPH + H(+) [RHEA:24284]
Step 3 of 4: 4-hydroxy-tetrahydrodipicolinate synthase (EC 4.3.3.7). Genes: dapA (SAMN02745206_02234, A0A1M5CKF9)
  L-aspartate 4-semialdehyde + pyruvate = (2S,4S)-4-hydroxy-2,3,4,5-tetrahydrodipicolinate + H2O + H(+) [RHEA:34171]
Step 4 of 4: 4-hydroxy-tetrahydrodipicolinate reductase (EC 1.17.1.8). Genes: dapB (SAMN02745206_02235, A0A1M5CKG7)
  (S)-2,3,4,5-tetrahydrodipicolinate + NAD(+) + H2O = (2S,4S)-4-hydroxy-2,3,4,5-tetrahydrodipicolinate + NADH + H(+) [RHEA:35323]
  (S)-2,3,4,5-tetrahydrodipicolinate + NADP(+) + H2O = (2S,4S)-4-hydroxy-2,3,4,5-tetrahydrodipicolinate + NADPH + H(+) [RHEA:35331]

Sub-pathway: LL-2,6-diaminopimelate from (S)-tetrahydrodipicolinate (aminotransferase route)
Step 1 of 1: LL-diaminopimelate aminotransferase (EC 2.6.1.83). Genes: SAMN02745206_02236 (A0A1M5CKR6)
  (2S,6S)-2,6-diaminopimelate + 2-oxoglutarate = (S)-2,3,4,5-tetrahydrodipicolinate + L-glutamate + H2O + H(+) [RHEA:23988]

Sub-pathway: DL-2,6-diaminopimelate from LL-2,6-diaminopimelate
Step 1 of 1: diaminopimelate epimerase (EC 5.1.1.7). Genes: dapF (SAMN02745206_02233, A0A1M5CKD2)
  (2S,6S)-2,6-diaminopimelate = meso-2,6-diaminopimelate [RHEA:15393]

Sub-pathway: L-lysine from DL-2,6-diaminopimelate
Step 1 of 1: diaminopimelate decarboxylase (EC 4.1.1.20). Genes: lysA (SAMN02745206_02232, A0A1M5CK33)
  meso-2,6-diaminopimelate + H(+) = L-lysine + CO2 [RHEA:15101]

Pathway: L-lysine biosynthesis via DAP pathway (amino-acid biosynthesis) in Desulfacinum infernum DSM 9756.
